Glycerophospholipid metabolism in Roseospira visakhapatnamensis

Class: Membrane lipid metabolism. Proteins placed by automatic annotation (unreviewed entries).

Member: glycerol-3-phosphate dehydrogenase [NAD(P)(+)] (EC 1.1.1.94); glycerol-3-phosphate dehydrogenase (NAD(+)) (EC 1.1.1.8). Genes: gpsA (GGD89_001875, A0A7W6RCX4)
  sn-glycerol 3-phosphate + NAD(+) = dihydroxyacetone phosphate + NADH + H(+) [RHEA:11092]
  sn-glycerol 3-phosphate + NADP(+) = dihydroxyacetone phosphate + NADPH + H(+) [RHEA:11096]
